Organism: Elaeis guineensis
Source: OilpalmCyc enzyme list, placed on PMN pathways by enzyme name (computationally predicted pathway/genome database)

Steps:
1. 3-(4-hydroxyphenyl)pyruvate + dioxygen => CO2 + homogentisate (EC 1.13.11.27)
   enzyme: 4-hydroxyphenylpyruvate dioxygenase, encoded by p5.00_sc01583_p0001
2. H+ + homogentisate + phytyl diphosphate => 2-methyl-6-phytyl-1,4-benzoquinol + CO2 + diphosphate (EC 2.5.1.115)
   enzyme: homogentisate phytyltransferase, encoded by p5.00_sc00136_p0055, p5.00_sc00020_p0078
3. S-adenosyl-L-methionine + 2-methyl-6-phytyl-1,4-benzoquinol => H+ + 2,3-dimethyl-6-phytyl-1,4-benzoquinol + S-adenosyl-L-homocysteine (EC 2.1.1.295)
   enzyme: 2-methyl-6-phytyl-1,4-benzoquinone methyltransferase, encoded by p5.00_sc00127_p0079, p5.00_sc00072_p0018, p5.00_sc00072_p0019
4. 2,3-dimethyl-6-phytyl-1,4-benzoquinol => γ-tocopherol (EC 5.5.1.24)
   enzyme: gamma-tocopherol cyclase, encoded by p5.00_sc00001_p0426
5. S-adenosyl-L-methionine + γ-tocopherol => H+ + S-adenosyl-L-homocysteine + α-tocopherol (EC 2.1.1.95)
   enzyme: gamma-tocopherol methyltransferase, encoded by p5.00_sc00311_p0003
6. 2-methyl-6-phytyl-1,4-benzoquinol => δ-tocopherol (EC 5.5.1.24)
   enzyme: delta-tocopherol cyclase, encoded by p5.00_sc00001_p0426
   follows step 2
7. S-adenosyl-L-methionine + δ-tocopherol => H+ + β-tocopherol + S-adenosyl-L-homocysteine (EC 2.1.1.95)
   enzyme: delta-tocopherol methyltransferase, encoded by p5.00_sc00311_p0003

Genes (8): p5.00_sc01583_p0001, p5.00_sc00136_p0055, p5.00_sc00020_p0078, p5.00_sc00127_p0079, p5.00_sc00072_p0018, p5.00_sc00072_p0019, p5.00_sc00001_p0426, p5.00_sc00311_p0003

The pathway described above is: vitamin E biosynthesis (tocopherols)

Identifier: PWY-1422
Synonyms: tocopherol biosynthesis
Pathway class: Vitamin Biosynthesis; Quinol and Quinone Biosynthesis
Evidence in the reference record: computational

Summary (from the reference record of this pathway):
Vitamin E refers to a collection of tocopherols including alpha-, beta-, gamma-, and delta-tocopherols which differ only in the number and position of methyl groups on the chromanol ring. Tocopherols are essential dietary components for humans and animals and act primarily as antioxidants. As for plants, they are proposed to be involved in the protection of chloroplast lipids and chlorophylls against oxidative damages. Alpha-tocopherol has been shown with the highest vitamin E activity. Tocopherols are synthesized only by photosynthetic organisms. Genes of all the pathway enzymes have been cloned from Arabidopsis.
